# HUS1
Organism: Homo sapiens
Evidence: text mining, prediction, high-throughput screens or automatic expansion of pathway diagrams; not curated as such by hand
Identifier: O60921
Protein name: Checkpoint protein HUS1

Text-mined or predicted regulation:
Transcription factors without a cited paper, each regulates transcription of HUS1: CEBPA, CTCF, E2F4, EGR1, ESR1, ETS1, FOS, FOXA1, GATA2, GATA3, HNF4A, MITF, PRDM14, SOX2, STAT1, TFAP2C, ZNF263 [PAZAR, DoRothEA confidence D]; ESR2 [ReMap, DoRothEA confidence D]